Target: Htr1f
Organism: Mus musculus (translated from human by orthology)
Evidence: text mining, prediction, high-throughput screens or automatic expansion of pathway diagrams; not curated as such by hand
Identifier: Q02284
Protein name: 5-hydroxytryptamine receptor 1F

Text-mined or predicted regulation:
Transcription factors without a cited paper, each regulates transcription of Htr1f: Cebpa, Ctcf, Foxa1, Gata3, Tal1 [PAZAR, DoRothEA confidence D]; E2f1 [RegNetwork, TRED, DoRothEA confidence D]